A KEGG organism pathway
Organism: Vulgatibacter incomptus (Prokaryotes > Bacteria > Myxococcota > Vulgatibacter)
Projected from a reference pathway through KEGG orthologs, so not all of it need apply to this organism.

Reaction sequence 1 (genes listed for only part of it):
(1) Acetyl-CoA + Oxaloacetate <=> Citrate. Citrate + CoA <=> Acetyl-CoA + H2O + Oxaloacetate (R00351, EC 2.3.3.5). Catalysed by 2-methylcitrate synthase: AKJ08_2818.
(2) Citrate <=> cis-Aconitate. Citrate <=> cis-Aconitate + H2O (R01325, EC 4.2.1.3). Catalysed by aconitate hydratase A / 2-methylisocitrate dehydratase: AKJ08_0517, AKJ08_1829.
(3) cis-Aconitate <=> Isocitrate. Isocitrate <=> cis-Aconitate + H2O (R01900, EC 4.2.1.3). Catalysed by aconitate hydratase A / 2-methylisocitrate dehydratase: AKJ08_0517, AKJ08_1829.
(4) Isocitrate => Glyoxylate. Reaction R00479. No gene is listed for this step.
(5) Acetyl-CoA + Glyoxylate => (S)-Malate. Reaction R00472 or R00473 then R10612. No gene is listed for this step.
(6) (S)-Malate <=> Oxaloacetate. (S)-Malate + NAD+ <=> Oxaloacetate + NADH + H+ (R00342, EC 1.1.1.37). Catalysed by malate dehydrogenase: AKJ08_1404.

Further reactions:
* Acetyl-CoA => Acetoacetyl-CoA. 2 Acetyl-CoA <=> CoA + Acetoacetyl-CoA (R00238, EC 2.3.1.9). Catalysed by acetyl-CoA C-acetyltransferase: AKJ08_1204.
* Crotonoyl-CoA => (2S)-Ethylmalonyl-CoA. (2S)-Ethylmalonyl-CoA + NADP+ <=> Crotonoyl-CoA + CO2 + NADPH + H+ (R09291, EC 1.3.1.85). Catalysed by crotonyl-CoA carboxylase/reductase: AKJ08_0760.
* Propanoyl-CoA => (S)-Methylmalonyl-CoA. ATP + Propanoyl-CoA + HCO3- <=> ADP + Orthophosphate + (S)-Methylmalonyl-CoA (R01859, EC 6.4.1.3). Catalysed by propionyl-CoA carboxylase beta subunit: AKJ08_0130.
* (R)-Methylmalonyl-CoA <=> Succinyl-CoA (R00833, EC 5.4.99.2). Catalysed by methylmalonyl-CoA mutase: AKJ08_0131, AKJ08_0132; methylmalonyl-CoA mutase, N-terminal domain: AKJ08_0762, AKJ08_1237; methylmalonyl-CoA mutase, C-terminal domain: AKJ08_0761, AKJ08_1238.
* 2-Phosphoglycolate => Glycolate. 2-Phosphoglycolate + H2O <=> Glycolate + Orthophosphate (R01334, EC 3.1.3.18). Catalysed by phosphoglycolate phosphatase: AKJ08_2390.
* Glycolate + Oxygen <=> Glyoxylate + Hydrogen peroxide (R00475, EC 1.1.3.15). Catalysed by glycolate dehydrogenase FAD-linked subunit: AKJ08_1370.
* Glycine => L-Serine. 5,10-Methylenetetrahydrofolate + Glycine + H2O <=> Tetrahydrofolate + L-Serine (R00945, EC 2.1.2.1). Catalysed by glycine hydroxymethyltransferase: AKJ08_1627.
* Glycine => Ammonia. Glycine + Tetrahydrofolate + NAD+ <=> 5,10-Methylenetetrahydrofolate + Ammonia + CO2 + NADH + H+ (R01221, EC 1.4.1.27). Catalysed by glycine cleavage system P protein (glycine dehydrogenase) subunit 1: AKJ08_0193; glycine cleavage system P protein (glycine dehydrogenase) subunit 2: AKJ08_0191; dihydrolipoyl dehydrogenase: AKJ08_0647, AKJ08_2124; glycine cleavage system T protein (aminomethyltransferase): AKJ08_0195; glycine cleavage system H protein: AKJ08_0194.
* Glycolate => Glyoxylate. Glycolate + Acceptor <=> Glyoxylate + Reduced acceptor (R00476, EC 1.1.99.14). Catalysed by glycolate dehydrogenase FAD-linked subunit: AKJ08_1370.
* L-Glutamate => L-Glutamine. ATP + L-Glutamate + Ammonia <=> ADP + Orthophosphate + L-Glutamine (R00253, EC 6.3.1.2). Catalysed by glutamine synthetase: AKJ08_2274, AKJ08_3459.
* D-Glycerate => 2-Phospho-D-glycerate. D-Glycerate + ATP <=> 2-Phospho-D-glycerate + ADP (R08572, EC 2.7.1.165). Catalysed by glycerate 2-kinase: AKJ08_3164.
* Acetate => Acetyl-CoA. ATP + Acetate + CoA <=> AMP + Diphosphate + Acetyl-CoA (R00235, EC 6.2.1.1). Catalysed by acetyl-CoA synthetase: AKJ08_0443.

This pathway is Glyoxylate and dicarboxylate metabolism - Vulgatibacter incomptus.
KEGG pathway vin00630
Class: Metabolism > Carbohydrate metabolism

Modules complete in this genome:
* Glycine cleavage system (M00621)
